Cysteine biosynthesis in Verminephrobacter eiseniae EF01-2

Genome GCF_000015565.1 (Betaproteobacteria); 5 of 8 orthologous groups present.

- CysN, Sulfate adenylyltransferase large subunit (COG2895; EC 2.7.7.4): VEIS_RS20935 (WP_011812020.1, 465 aa)
- CysH, Phosphoadenylyl sulfate (PAPS) reductase (COG0175; EC 1.8.4.8): VEIS_RS18190 (WP_011811458.1, 363 aa), VEIS_RS20940 (WP_011812021.1, 320 aa), VEIS_RS20945 (WP_011812022.1, 293 aa)
- CysI, Sulfite reductase beta subunit (hemoprotein) (COG0155; EC 1.8.1.2): VEIS_RS20955 (WP_011812024.1, 593 aa)
- CysE, Serine acetyltransferase (COG1045; EC 2.3.1.30): VEIS_RS20600 (WP_011811950.1, 260 aa)
- CysK, Cysteine synthase (COG0031; EC 2.5.1.47): VEIS_RS05045 (WP_011808814.1, 300 aa), VEIS_RS15880 (WP_011810988.1, 362 aa), VEIS_RS29610 (WP_011808989.1, 322 aa)
Not found in this genome: MET3 (COG2046), CysC (COG0529), CysJ (COG0369)
